Organism: Indolivaga capnocytophagoides. Proteins placed by automatic annotation (unreviewed entries).

Sub-pathway: D-xylulose 5-phosphate from L-arabinose (bacterial route)
Step 1 of 3: L-arabinose isomerase (EC 5.3.1.4). Genes: araA (E2605_04515, A0A4Y8L5G9)
  beta-L-arabinopyranose = L-ribulose [RHEA:14821]
Step 2 of 3: ribulokinase (EC 2.7.1.16). Genes: E2605_04520 (A0A4Y8LBK4)
  L-ribulose + ATP = L-ribulose 5-phosphate + ADP + H(+) [RHEA:22072]

Pathway: L-arabinose degradation via L-ribulose (carbohydrate degradation) in Indolivaga capnocytophagoides.
